MapMan bin: Multi-process regulation > phosphatidylinositol and inositol phosphate system > degradation > SAC phosphoinositide phosphatase activities > SAC-group-II  phosphoinositide 3-/4-phosphatase
Species: Carica papaya
Database: MapMan bin assignment (PLAZA 5.0)
Identifier: 27.5.2.7.2
Parent bin: Multi-process regulation > phosphatidylinositol and inositol phosphate system > degradation > SAC phosphoinositide phosphatase activities

Genes assigned to this bin (2):
- Cpa.g.sc6.341
- Cpa.g.sc11.98
